A KEGG organism pathway
Organism: Penicillium digitatum (Eukaryotes > Fungi > Ascomycetes > Eurotiomycetes)
The steps and any description are KEGG's general ones. This genome's genes are matched to them by orthology.

Interactions and regulation (reference wiring, genes placed by orthology)
PDIP_24500 [iscS] activates PDIP_55250 [TST].
PDIP_55250 [TST] activates PDIP_57860 [MOCS3].
PDIP_21090 [CTU1] activates PDIP_59270 [CTU2].
PDIP_24500 [iscS] activates PDIP_57860 [MOCS3].
PDIP_18760 [URM1] activates PDIP_57860 [MOCS3] and PDIP_61320 [AHP1]/PDIP_61930 [AHP1].
PDIP_09950 [MOCS2B] binds PDIP_57860 [MOCS3] and PDIP_55490 [MOCS2A].

Genes
PDIP_24500: TRNA splicing protein (Spl1), putative [K04487; EC 2.8.1.7]
PDIP_55250: Thiosulfate sulfurtransferase, putative [K01011; EC 2.8.1.1, 2.8.1.2]
PDIP_18760: hypothetical protein [K12161]
PDIP_57860: Molybdenum cofactor biosynthetic protein (CnxF), putative [K11996; EC 2.7.7.80, 2.8.1.11]
PDIP_21090: PP-loop ATPase superfamily protein, putative [K14168; EC 2.7.7.-]
PDIP_59270: hypothetical protein [K14169]
PDIP_61320: Allergen, putative [K14171; EC 1.11.1.24]
PDIP_61930: Putative peroxiredoxin pmp20 [K14171; EC 1.11.1.24]
PDIP_55490: hypothetical protein [K21232]
PDIP_09950: hypothetical protein [K03635; EC 2.8.1.12]
PDIP_11360: Molybdopterin cofactor biosynthetic protein [K03639; EC 4.1.99.22]
PDIP_11370: Molybdenum cofactor biosynthesis protein (MoaC), putative [K03637; EC 4.6.1.17]

The pathway described above: Sulfur relay system - Penicillium digitatum
KEGG pathway pdp04122
Class: Genetic Information Processing > Folding, sorting and degradation

Ubiquitin and ubiquitin-like proteins (Ubls) are signalling messengers that control many cellular functions, such as cell proliferation, apoptosis, and DNA repair. It is suggested that Ub-protein modification evolved from prokaryotic sulfurtransfer systems. Molybdenum cofactor (Moco) and thiamin are sulfur-containing cofactors whose biosynthesis includes a key sulfur transfer step that uses unique sulfur carrier proteins, MoaD and ThiS. Ubiquitin, MoaD, and ThiS are all structurally related proteins whose C-termini are activated through adenylation by homologous E1-like enzymes. s2T biosynthesis may share similar chemistry with Moco and thiamin synthesis. In Saccharomyces cerevisiae, Urm1 and Uba4 function as part of a ubl protein conjugation system, though they have sequence homology to bacterial sulfur-transfer enzymes and the ability to function in sulfur transfer.
